Organism: Mucilaginibacter terrenus. Proteins placed by automatic annotation (unreviewed entries).

Sub-pathway: 2-oxobutanoate from L-threonine
Step 1 of 1: threonine ammonia-lyase (EC 4.3.1.19). Genes: ilvA (DYU05_16805, A0A3E2NMV1)
  L-threonine = 2-oxobutanoate + NH4(+) [RHEA:22108]

Sub-pathway: L-isoleucine from 2-oxobutanoate
Step 1 of 4: acetolactate synthase (EC 2.2.1.6). Genes: ilvN (DYU05_16760, A0A3E2NMP3), ilvB (DYU05_16755, A0A3E2NMU1)
  2 pyruvate + H(+) = (2S)-2-acetolactate + CO2 [RHEA:25249]
Step 3 of 4: dihydroxy-acid dehydratase (EC 4.2.1.9). Genes: ilvD (DYU05_16750, A0A3E2NMR3)
  (2R,3R)-2,3-dihydroxy-3-methylpentanoate = (S)-3-methyl-2-oxopentanoate + H2O [RHEA:27694]
  (2R)-2,3-dihydroxy-3-methylbutanoate = 3-methyl-2-oxobutanoate + H2O [RHEA:24809]
Step 4 of 4: branched-chain-amino-acid transaminase (EC 2.6.1.42). Genes: DYU05_18540 (A0A3E2NLH5)
  L-valine + 2-oxoglutarate = 3-methyl-2-oxobutanoate + L-glutamate [RHEA:24813]
  L-leucine + 2-oxoglutarate = 4-methyl-2-oxopentanoate + L-glutamate [RHEA:18321]
  L-isoleucine + 2-oxoglutarate = (S)-3-methyl-2-oxopentanoate + L-glutamate [RHEA:24801]

Not placed at a step:
Other members. Genes: ilvC (DYU05_16765, A0A3E2NMP0)

Pathway: L-isoleucine biosynthesis (amino-acid biosynthesis) in Mucilaginibacter terrenus.
